A KEGG organism pathway
Organism: Leishmania enriettii (Eukaryotes > Protists > Euglenozoa > Kinetoplasts)
The steps and any description are KEGG's general ones. This genome's genes are matched to them by orthology.

## Genes
CUR178_00928 (94168216): casein kinase II subunit alpha [K03097; EC 2.7.11.1]
CUR178_08177 (94175318): casein kinase II subunit alpha [K03097; EC 2.7.11.1]
CUR178_00546 (94167838): casein kinase II subunit beta [K03115]
CUR178_00091 (94167394): translation initiation factor 6 [K03264]
CUR178_01954 (94169229): nucleolar GTP-binding protein [K06943]
CUR178_04077 (94171299): RIO kinase 1 [K07178; EC 2.7.11.1]
CUR178_03048 (94170296): RIO kinase 2 [K07179; EC 2.7.11.1]
CUR178_03846 (94171083): 60S ribosomal export protein NMD3 [K07562]
CUR178_05248 (94172451): GTP-binding nuclear protein Ran [K07936]
CUR178_00926 (94168214): RNA 3'-terminal phosphate cyclase-like protein [K11108]
CUR178_01732 (94169010): H/ACA ribonucleoprotein complex subunit 1 [K11128]
CUR178_01700 (94168978): H/ACA ribonucleoprotein complex subunit 2 [K11129]
CUR178_06348 (94173528): H/ACA ribonucleoprotein complex subunit 4 [K11131; EC 5.4.99.-]
CUR178_00543 (94167835): RNA-binding protein NOB1 [K11883]
CUR178_07456 (94174608): 5'-3' exoribonuclease 1 [K12618; EC 3.1.13.-]
CUR178_00181 (94167482): 5'-3' exoribonuclease 2 [K12619; EC 3.1.13.-]
CUR178_05426 (94172626): 5'-3' exoribonuclease 2 [K12619; EC 3.1.13.-]
CUR178_06822 (94173986): U4/U6 small nuclear ribonucleoprotein SNU13 [K12845]
CUR178_03642 (94170883): nuclear RNA export factor [K14284]
CUR178_07560 (94174711): NTF2-related export protein 1/2 [K14285]
CUR178_02230 (94169501): exportin-1 [K14290]
CUR178_06105 (94173289): N-acetyltransferase 10 [K14521; EC 2.3.1.-]
CUR178_07623 (94174774): nuclear GTP-binding protein [K14537]
CUR178_07596 (94174747): large subunit GTPase 1 [K14539; EC 3.6.1.-]
CUR178_05364 (94172566): U3 small nucleolar RNA-associated protein 15 [K14549]
CUR178_04397 (94171615): NET1-associated nuclear protein 1 (U3 small nucleolar RNA-associated protein 17) [K14552]
CUR178_00455 (94167749): U3 small nucleolar RNA-associated protein 21 [K14554]
CUR178_05136 (94172341): U3 small nucleolar RNA-associated protein 13 [K14555]
CUR178_04750 (94171962): U3 small nucleolar RNA-associated protein 12 [K14556]
CUR178_07045 (94174204): periodic tryptophan protein 2 [K14558]
CUR178_04129 (94171350): U3 small nucleolar RNA-associated protein MPP10 [K14559]
CUR178_02184 (94169455): U3 small nucleolar ribonucleoprotein protein IMP3 [K14560]
CUR178_03042 (94170290): U3 small nucleolar ribonucleoprotein protein IMP4 [K14561]
CUR178_00326 (94167624): rRNA 2'-O-methyltransferase fibrillarin [K14563; EC 2.1.1.-]
CUR178_06371 (94173551): rRNA 2'-O-methyltransferase fibrillarin [K14563; EC 2.1.1.-]
CUR178_07314 (94174470): nucleolar protein 56 [K14564]
CUR178_06812 (94173977): nucleolar protein 58 [K14565]
CUR178_06478 (94173657): U3 small nucleolar RNA-associated protein 24 [K14566]
CUR178_02127 (94169400): U3 small nucleolar RNA-associated protein 14 [K14567]
CUR178_04557 (94171775): ribosome biogenesis protein BMS1 [K14569]
CUR178_03573 (94170815): ribosome biogenesis ATPase [K14571]
CUR178_05798 (94172987): midasin [K14572]
CUR178_02416 (94169682): nucleolar protein 4 [K14573]
CUR178_01436 (94168716): ribosome maturation protein SDO1 [K14574]
CUR178_03091 (94170338): adenylate kinase [K18532; EC 2.7.4.3]

The pathway described above: Ribosome biogenesis in eukaryotes - Leishmania enriettii
KEGG pathway lenr03008
Class: Genetic Information Processing > Translation

Ribosomes are the cellular factories responsible for making proteins. In eukaryotes, ribosome biogenesis involves the production and correct assembly of four rRNAs and about 80 ribosomal proteins. It requires hundreds of factors not present in the mature particle. In the absence of these proteins, ribosome biogenesis is stalled and cell growth is terminated even under optimal growth conditions. The primary pre-rRNA transcript is assembled into the 90S pre-ribosome, which contains both 40S and 60S assembly factors. Within this complex, the pre-rRNA is cleaved. pre-60S ribosomes are subjected to several sequential processing steps in the nucleoplasm involving numerous assembly intermediates before it is exported to the cytoplasm and matured into the 60S ribosomal subunit. The pre-40S ribosome is matured to the small ribosomal subunit in the cytoplasm by cleavage.
